MapMan bin: Protein biosynthesis > translation elongation > eEF2 mRNA-translocation factor activity > regulatory eEF2 diphthamide-modification > diphthamide synthetase (DPH6)
Species: Cardamine hirsuta
Database: MapMan bin assignment (PLAZA 5.0)
Identifier: 17.5.2.2.6
Parent bin: Protein biosynthesis > translation elongation > eEF2 mRNA-translocation factor activity > regulatory eEF2 diphthamide-modification

Genes assigned to this bin (1):
- CARHR078630
